Organism: Lotus japonicus
Source: MapMan bin assignment (MapMan store resource 543)

Genes assigned to this bin (2):
- lotjagi2g1v0448800
- lotjagi3g1v0538400

MapMan bin: Vesicle trafficking > retrograde trafficking > Coat protein I (COPI) coatomer machinery > coat protein recruiting > ARF-GTPase activities > ARF-GTPase (ARFB1)
Identifier: 22.2.1.2.1.2
Parent bin: Vesicle trafficking > retrograde trafficking > Coat protein I (COPI) coatomer machinery > coat protein recruiting > ARF-GTPase activities
